Molybdopterin biosynthesis in Corynebacterium canis

Class: Cofactor biosynthesis. Proteins placed by automatic annotation (unreviewed entries).

Member: molybdopterin molybdotransferase (EC 2.10.1.1). Genes: FRX94_04485 (A0A5C5UKY5), FRX94_01230 (A0A5C5UTM5)
  adenylyl-molybdopterin + molybdate = Mo-molybdopterin + AMP + H(+) [RHEA:35047]
Member: GTP 3',8-cyclase (EC 4.1.99.22). Genes: moaA (FRX94_01245, A0A5C5UTB3)
  GTP + AH2 + S-adenosyl-L-methionine = (8S)-3',8-cyclo-7,8-dihydroguanosine 5'-triphosphate + 5'-deoxyadenosine + L-methionine + A + H(+) [RHEA:49576]
Member: cyclic pyranopterin monophosphate synthase (EC 4.6.1.17). Genes: moaC (FRX94_01225, A0A5C5USR1)
  (8S)-3',8-cyclo-7,8-dihydroguanosine 5'-triphosphate = cyclic pyranopterin phosphate + diphosphate [RHEA:49580]
Other members. Genes: FRX94_01240 (A0A5C5UQT1)
